Glutamate metabolism in Alloprevotella tannerae ATCC 51259
Subsystem of AGORA2 Alloprevotella tannerae ATCC 51259, a genome-scale metabolic model of Alloprevotella tannerae ATCC 51259, version 2.01. It holds 5 reactions and 12 genes.

1. glutamate racemase, EC 5.1.1.3
   D-Glutamate ⇌ L-glutamate  (cytosol)
   Genes: (g.2651.peg.748 or g.2651.peg.1582) or (g.2651.peg.2022 or g.2651.peg.1969)

2. Glutamine Synthetase, EC 6.3.1.2
   ATP + L-glutamate + Ammonium → ADP + L-glutamine + proton + hydrogenphosphate  (cytosol)
   Genes: g.2651.peg.1134 or g.2651.peg.678

3. glutaminase, EC 1.4.1.13, 1.4.7.1, 3.5.1.2, 3.5.1.38, 4.3.3.6, 6.3.4.2, 6.3.5.2, 6.3.5.4, 6.3.5.5
   L-glutamine + Water → L-glutamate + Ammonium  (cytosol)
   Genes: g.2651.peg.3717 or g.2651.peg.1729

4. glutamate dehydrogenase (NADP), EC 1.4.1.4
   L-glutamate + Water + Nicotinamide adenine dinucleotide phosphate ⇌ 2-Oxoglutarate + proton + Nicotinamide adenine dinucleotide phosphate - reduced + Ammonium  (cytosol)
   Genes: g.2651.peg.3642 or g.2651.peg.3154

5. L-Glutamate:NADP+ oxidoreductase (transaminating), EC 1.4.1.13
   2 L-glutamate + Nicotinamide adenine dinucleotide phosphate ⇌ 2-Oxoglutarate + L-glutamine + proton + Nicotinamide adenine dinucleotide phosphate - reduced  (cytosol)
   Genes: (g.2651.peg.3834 or g.2651.peg.3251) and unknown gene

Genes: g.2651.peg.1134, g.2651.peg.678, g.2651.peg.3642, g.2651.peg.3154, g.2651.peg.3717, g.2651.peg.1729, g.2651.peg.3834, g.2651.peg.3251, g.2651.peg.748, g.2651.peg.1582, g.2651.peg.2022, g.2651.peg.1969